Histidine biosynthesis in Brachybacterium faecium DSM 4810

Genome GCF_000023405.1 (Actinomycetota); 10 of 11 orthologous groups present.

- PrsA, Phosphoribosylpyrophosphate synthetase (COG0462; EC 2.7.6.1): BFAE_RS06605 (WP_012804951.1, 326 aa)
  D-ribose 5-phosphate + ATP = 5-phospho-alpha-D-ribose 1-diphosphate + AMP + H(+)
- HisG, ATP phosphoribosyltransferase (COG0040; EC 2.4.2.17): BFAE_RS07950 (WP_012805206.1, 285 aa)
  1-(5-phospho-beta-D-ribosyl)-ATP + diphosphate = 5-phospho-alpha-D-ribose 1-diphosphate + ATP
- HisI2, Phosphoribosyl-ATP pyrophosphohydrolase (COG0140; EC 3.6.1.31): BFAE_RS07955 (WP_164929945.1, 87 aa)
  1-(5-phospho-beta-D-ribosyl)-ATP + H2O = 1-(5-phospho-beta-D-ribosyl)-5'-AMP + diphosphate + H(+)
- HisI1, Phosphoribosyl-AMP cyclohydrolase (COG0139; EC 3.5.4.19): BFAE_RS07330 (WP_012805086.1, 132 aa)
  1-(5-phospho-beta-D-ribosyl)-5'-AMP + H2O = 1-(5-phospho-beta-D-ribosyl)-5-[(5-phospho-beta-D-ribosylamino)methylideneamino]imidazole-4-carboxamide
- HisA, Phosphoribosylformimino-5-aminoimidazole carboxamide ribonucleotide (ProFAR) isomerase (COG0106; EC 5.3.1.16): BFAE_RS10880 (WP_015776203.1, 244 aa)
  1-(5-phospho-beta-D-ribosyl)-5-[(5-phospho-beta-D-ribosylamino)methylideneamino]imidazole-4-carboxamide = 5-[(5-phospho-1-deoxy-D-ribulos-1-ylimino)methylamino]-1-(5-phospho-beta-D-ribosyl)imidazole-4-carboxamide
- HisF, Imidazole glycerol-phosphate, synthase subunit (COG0107; EC 4.3.2.10): BFAE_RS07105 (WP_012805041.1, 261 aa)
  5-[(5-phospho-1-deoxy-D-ribulos-1-ylimino)methylamino]-1-(5-phospho-beta-D-ribosyl)imidazole-4-carboxamide + L-glutamine = D-erythro-1-(imidazol-4-yl)glycerol 3-phosphate + 5-amino-1-(5-phospho-beta-D-ribosyl)imidazole-4-carboxamide + L-glutamate + H(+)
- HisH, Imidazole glycerol-phosphate synthase, glutamine amidotransferase subunit (COG0118; EC 4.3.2.10): BFAE_RS10885 (WP_245530209.1, 215 aa)
  5-[(5-phospho-1-deoxy-D-ribulos-1-ylimino)methylamino]-1-(5-phospho-beta-D-ribosyl)imidazole-4-carboxamide + L-glutamine = D-erythro-1-(imidazol-4-yl)glycerol 3-phosphate + 5-amino-1-(5-phospho-beta-D-ribosyl)imidazole-4-carboxamide + L-glutamate + H(+)
- HisB2, Imidazole glycerol-phosphate dehydratase (COG0131; EC 4.2.1.19): BFAE_RS10895 (WP_015776207.1, 214 aa)
  D-erythro-1-(imidazol-4-yl)glycerol 3-phosphate = 3-(imidazol-4-yl)-2-oxopropyl phosphate + H2O
- HIS2, Histidinol phosphatase, PHP family (COG1387; EC 3.1.3.15): BFAE_RS01345 (WP_012803928.1, 284 aa)
  L-histidinol phosphate + H2O = L-histidinol + phosphate
- HisD, Histidinol dehydrogenase (COG0141; EC 1.1.1.23): BFAE_RS10910 (WP_015776210.1, 445 aa)
  L-histidinol + 2 NAD(+) + H2O = L-histidine + 2 NADH + 3 H(+)
Not found in this genome: HisB1/GmhB (COG0241)
